Glutamine biosynthesis in Thiothrix subterranea Ku-5

Genome GCF_016772315.1 (Gammaproteobacteria); 6 of 6 orthologous groups present.

- GdhA, Glutamate dehydrogenase (COG0334; EC 1.4.1.2;EC 1.4.1.4): HMY34_RS13870 (WP_202716062.1, 445 aa)
- GlnA, Glutamine synthetase (COG0174; EC 6.3.1.2): HMY34_RS05535 (WP_202718293.1, 469 aa)
- GltB1, Glutamate synthase domain 1 (COG0067; EC 1.4.1.13): HMY34_RS16970 (WP_202716616.1, 1531 aa)
- GltB2, Glutamate synthase domain 2 (COG0069; EC 1.4.1.13): HMY34_RS03460 (WP_202717920.1, 540 aa), HMY34_RS16970 (WP_202716616.1, 1531 aa)
- GltB3, Glutamate synthase domain 3 (COG0070; EC 1.4.1.13): HMY34_RS16970 (WP_202716616.1, 1531 aa)
- GltD, NADPH-dependent glutamate synthase small chain (COG0493; EC 1.4.1.13): HMY34_RS03670 (WP_202717952.1, 653 aa), HMY34_RS16965 (WP_202716615.1, 496 aa)
